Coenzyme F420 biosynthesis in Halorubrum lipolyticum DSM 21995

Class: Cofactor biosynthesis. Proteins placed by automatic annotation (unreviewed entries).

Member: coenzyme F420-0:L-glutamate ligase (EC 6.3.2.31); coenzyme F420-1:gamma-L-glutamate ligase (EC 6.3.2.34). Genes: cofE (C469_00035, M0P368)
  oxidized coenzyme F420-0 + GTP + L-glutamate = oxidized coenzyme F420-1 + GDP + phosphate + H(+) [RHEA:30555]
  oxidized coenzyme F420-1 + GTP + L-glutamate = oxidized coenzyme F420-2 + GDP + phosphate + H(+) [RHEA:30523]
Member: 2-phospho-L-lactate guanylyltransferase (EC 2.7.7.68). Genes: cofC (C469_10806, M0NPL1)
  (2S)-2-phospholactate + GTP + H(+) = (2S)-lactyl-2-diphospho-5'-guanosine + diphosphate [RHEA:63424]
Member: 2-phospho-L-lactate transferase (EC 2.7.8.28). Genes: cofD (C469_12528, M0NMD7)
  (2S)-lactyl-2-diphospho-5'-guanosine + 7,8-didemethyl-8-hydroxy-5-deazariboflavin = oxidized coenzyme F420-0 + GMP + H(+) [RHEA:63444]
Other members. Genes: C469_12875 (M0NLM1)
